One subsystem of 2740517.4 (emmamglass/ProbioticsAndWomensHealth), a genome-scale metabolic model of Pseudomonas urethralis: 19 reactions and 24 genes.
The model file names no subsystems; reactions are grouped by the subsystem or pathway that their identifiers have in BiGG, VMH, KEGG or MetaCyc, so a group may be only a fragment of its pathway.
Identifiers like ppu:PP_0059 are KEGG genes, often of other species, which seem to stand in for this genome's matching genes.

1. D-Glycero-Alpha-D-Manno-Heptose 1,7-Bisphosphate 7-Phosphohydrolase, EC 3.1.3.83
   (5R)-5-[(1R)-1-hydroxy-2-(phosphonatooxy)ethyl]-1-O-phosphonato-alpha-D-lyxopyranose + H2O ⇌ 1-O-phosphonato-D-glycero-alpha-D-manno-heptopyranose + Phosphate  (cytosol)
   Genes: ppu:PP_0059

2. 2-Dehydro-3-deoxy-D-octonate-8-phosphate, EC 2.5.1.55, 4.1.2.16
   D-Arabinose5-phosphate + H2O + Phosphoenolpyruvate → 3-Deoxy-D-manno-octulosonate8-phosphate + Phosphate  (cytosol)
   Genes: ppw:PputW619_1422

3. 3-Deoxy-Manno-Octulosonate-8-Phosphatase, EC 3.1.3.45
   H2O + 3-Deoxy-D-manno-octulosonate8-phosphate → Phosphate + KDO  (cytosol)
   Genes: psv:PVLB_20340

4. CTP:3-deoxy-D-manno-octulosonate cytidylyltransferase, EC 2.7.7.38
   KDO + CTP → CMP-KDO + PPi + H+  (cytosol)
   Genes: ppg:PputGB1_1478 or lyj:FKV23_08795

5. Cmp-3-Deoxy-D-Manno-Oct-2-Ulosonate:(Kdo)-Lipid Iva 3-Deoxy-D-Manno-Oct-2-Ulosonate Transferase, EC 2.4.99.13
   CMP-KDO + KDO-lipid IV(A) ⇌ kdo2-lipid iva + CMP + H+  (cytosol)
   Genes: hhl:Halha_2401 or ppud:DW66_5159

6. LAUROYLACYLTRAN-RXN, EC 2.3.1.-, 2.3.1.241
   kdo2-lipid iva + Dodecanoyl-ACP ⇌ Lauroyl-KDO2-lipid IV(A) + ACP  (cytosol)
   Genes: psv:PVLB_06345 or ppt:PPS_0026

7. (3R)-3-Hydroxymyristoyl-[Acyl-Carrier Protein]:Udp-3-O-[(3R)-3-Hydroxymyristoyl]-Alpha-D-Glucosamine N-Acetyltransferase, EC 2.3.1.191
   UDP-2,3-bis(3-hydroxytetradecanoyl)glucosamine + ACP ⇌ UDP-3-O-(beta-hydroxymyristoyl)-D-glucosamine + HMA  (cytosol)
   Genes: lib:E4T55_13015 or ppt:PPS_1196

8. LpxC deacetylase, EC 3.5.1.108
   H2O + UDP-3-O-(beta-hydroxymyristoyl)-N-acetylglucosamine ⇌ Acetate + UDP-3-O-(beta-hydroxymyristoyl)-D-glucosamine  (cytosol)
   Genes: ppt:PPS_4350

9. (R)-3-Hydroxytetradecanoly-[Acyl-Carrier-Protein]:Udp-N-Acetyl-Glucosamine 3-O-(3-Hydroxytetradecanoyl)Transferase, EC 2.3.1.129
   UDP-N-acetylglucosamine + H+ + HMA ⇌ UDP-3-O-(beta-hydroxymyristoyl)-N-acetylglucosamine + ACP  (cytosol)
   Genes: ppw:PputW619_4070

10. Cmp-3-Deoxy-D-Manno-Oct-2-Ulosonate:Lipid Iva 3-Deoxy-D-Manno-Oct-2-Ulosonate Transferase, EC 2.4.99.12
   CMP-KDO + Lipid IV(A) ⇌ KDO-lipid IV(A) + CMP + H+  (cytosol)
   Genes: hhl:Halha_2401 or ppud:DW66_5159

11. Atp:(Kdo)-Lipid Iva 3-Deoxy-Alpha-D-Manno-Oct-2-Ulopyranose 4-Phosphotransferase, EC 2.7.1.166
   KDO-lipid IV(A) + ATP ⇌ 4-O-Phospho-alpha-Kdo-(2->6)-lipid IVA + ADP + H+  (cytosol)
   Genes: pace:A6070_05095 or hhu:AR456_00095

12. Udp-2,3-Diacylglucosamine Pyrophosphatase, EC 3.6.1.54
   H2O + UDP-2,3-bis(3-hydroxytetradecanoyl)glucosamine → Lipid X + 2 H+ + UMP  (cytosol)
   Genes: des:DSOUD_2293 or ppw:PputW619_2404

13. Udp-2,3-Bis(3-Hydroxytetradecanoyl)Glucosamine:2,3-Bis-(3-Hydroxytetradecanoyl)-Alpha-D-Glucosaminyl-1-Phosphate 2,3-Bis(3-Hydroxytetradecanoyl)-Glucosaminyltransferase, EC 2.4.1.182
   UDP-2,3-bis(3-hydroxytetradecanoyl)glucosamine + Lipid X ⇌ Lipid A disaccharide + UDP  (cytosol)
   Genes: psv:PVLB_19420 or bacc:BRDCF_p905

14. Lipid-A 4'-Kinase, EC 2.7.1.130
   Lipid A disaccharide + ATP ⇌ ADP + H+ + Lipid IV(A)  (cytosol)
   Genes: ppf:Pput_3814 or paeu:BN889_03330 or net:Neut_2110

15. sedoheptulose 7-phosphate isomerase, EC 5.3.1.28
   Sedoheptulose7-phosphate ⇌ D-Glycero-D-manno-heptose7-phosphate  (cytosol)
   Genes: ppw:PputW619_0931

16. D-glycero-D-manno-heptose 7-phosphate kinase, EC 2.7.1.167
   D-Glycero-D-manno-heptose7-phosphate + ATP ⇌ ADP + H+ + D-Glycero-D-manno-heptose1-7-bisphosphate  (cytosol)
   Genes: ppt:PPS_4778

17. D-Glycero-Beta-D-Manno-Heptose 1,7-Bisphosphate 7-Phosphohydrolase, EC 3.1.3.82
   D-Glycero-D-manno-heptose1-7-bisphosphate + H2O ⇌ D-Glycero-D-manno-heptose1-phosphate + Phosphate  (cytosol)
   Genes: ppu:PP_0059

18. D-glycero-D-manno-hepose 1-phosphate adenyltransferase, EC 2.7.7.70
   ATP + D-Glycero-D-manno-heptose1-phosphate → ADP-D-glycero-D-manno-heptose + PPi  (cytosol)
   Genes: ppt:PPS_4778

19. D-glycero-alpha-D-manno-heptose 7-phosphate aldose-ketose-isomerase, EC 5.3.1.28
   Sedoheptulose7-phosphate ⇌ (5R)-5-[(1R)-1-hydroxy-2-(phosphonatooxy)ethyl]-alpha-D-lyxopyranose  (cytosol)
   Genes: ppw:PputW619_0931

Genes: ppu:PP_0059, lib:E4T55_13015, ppt:PPS_1196, ppt:PPS_4778, pace:A6070_05095, hhu:AR456_00095, ppw:PputW619_1422, des:DSOUD_2293, ppw:PputW619_2404, psv:PVLB_06345, ppt:PPS_0026, ppw:PputW619_0931, ppg:PputGB1_1478, lyj:FKV23_08795, ppf:Pput_3814, paeu:BN889_03330, net:Neut_2110, ppw:PputW619_4070, hhl:Halha_2401, ppud:DW66_5159, psv:PVLB_19420, bacc:BRDCF_p905, ppt:PPS_4350, psv:PVLB_20340

Subsystem: Lipopolysaccharide biosynthesis